D-alanine biosynthesis in Acinetobacter baylyi ADP1

Class: Amino-acid biosynthesis. Proteins placed by automatic annotation (unreviewed entries).

Sub-pathway: D-alanine from L-alanine
Step 1 of 1: alanine racemase (EC 5.1.1.1). Genes: alr (ACIAD2434, Q3V7G7), dadX (ACIAD0116, Q6FFR4)
  L-alanine = D-alanine [RHEA:20249]
